A KEGG organism pathway
Organism: Flavobacterium cyclinae (Prokaryotes > Bacteria > Bacteroidota > Flavobacterium)
Derived from the reference map by orthology, which does not show that the pathway is active here.

Reactions
- 2-Oxo-3-hydroxy-4-phosphobutanoate <=> O-Phospho-4-hydroxy-L-threonine. O-Phospho-4-hydroxy-L-threonine + 2-Oxoglutarate <=> 2-Oxo-3-hydroxy-4-phosphobutanoate + L-Glutamate (R05085, EC 2.6.1.52). Catalysed by phosphoserine aminotransferase: serC (LOS86_09955).
- 3-Amino-2-oxopropyl phosphate => Pyridoxine phosphate. 3-Amino-2-oxopropyl phosphate + 1-Deoxy-D-xylulose 5-phosphate <=> Pyridoxine phosphate + Orthophosphate + 2 H2O (R05838, EC 2.6.99.2). Catalysed by pyridoxine 5-phosphate synthase: LOS86_02205.
- Pyridoxine phosphate => Pyridoxal phosphate. Pyridoxine phosphate + Oxygen <=> Hydrogen peroxide + Pyridoxal phosphate (R00278, EC 1.4.3.5). Catalysed by pyridoxamine 5'-phosphate oxidase: pdxH (LOS86_08235).
- Pyridoxine <=> Pyridoxal. Pyridoxine + Oxygen <=> Pyridoxal + Hydrogen peroxide (R01711, EC 1.4.3.5). Catalysed by pyridoxamine 5'-phosphate oxidase: pdxH.
- Pyridoxamine phosphate => Pyridoxal phosphate. Pyridoxamine phosphate + H2O + Oxygen <=> Pyridoxal phosphate + Ammonia + Hydrogen peroxide (R00277, EC 1.4.3.5). Catalysed by pyridoxamine 5'-phosphate oxidase: pdxH.
- Pyridoxamine <=> Pyridoxal. Pyridoxamine + H2O + Oxygen <=> Pyridoxal + Ammonia + Hydrogen peroxide (R01710, EC 1.4.3.5). Catalysed by pyridoxamine 5'-phosphate oxidase: pdxH.

The pathway described above: Vitamin B6 metabolism - Flavobacterium cyclinae
KEGG pathway fcc00750
Class: Metabolism > Metabolism of cofactors and vitamins
